Glyoxylate and dicarboxylate metabolism in Sulfurovum lithotrophicum ATCC BAA 797
Subsystem of EMBL GEMs Sulfurovum lithotrophicum ATCC BAA 797, a genome-scale metabolic model of Sulfurovum lithotrophicum ATCC BAA 797. It holds 3 reactions and 2 genes.
The model file names no subsystems; reactions are grouped by the subsystem or pathway that their identifiers have in BiGG, VMH, KEGG or MetaCyc, so a group may be only a fragment of its pathway.

1. Glycolate oxidase (GLYCTO1), EC 1.1.3.15
   Glycolate + O2 => Glyoxylate + Hydrogen peroxide  (cytosol)
   Genes: WP_046550332.1

2. Glyoxylate oxidase (GLXO1)
   Glyoxylate + H2O + NAD+ => 2 H+ + NADH + Oxalate  (cytosol)
   Genes: WP_046551658.1

3. Serine-glyoxilate aminotransferase (SPT_syn), EC 2.6.1.45
   Glyoxylate + L-Serine <=> Glycine + Hydroxypyruvate  (cytosol)